Heparin biosynthesis in Oceanodroma tethys

Class: Glycan metabolism. Proteins placed by automatic annotation (unreviewed entries).

Member: heparosan-N-sulfate-glucuronate 5-epimerase (EC 5.1.3.17). Genes: Glce (HYDTET_R09901, A0A7K9M3F8)
  [heparosan-N-sulfate](n) = [heparan-N-sulfate](n) [RHEA:20197]
Member: [heparan sulfate]-glucosamine N-sulfotransferase (EC 2.8.2.8). Genes: Ndst1 (HYDTET_R06130, A0A7K9M411)
  alpha-D-glucosaminyl-[heparan sulfate](n) + 3'-phosphoadenylyl sulfate = N-sulfo-alpha-D-glucosaminyl-[heparan sulfate](n) + adenosine 3',5'-bisphosphate + 2 H(+) [RHEA:21980]
Other members. Genes: Ndst2 (HYDTET_R13399, A0A7K9LVB8), Ndst4 (HYDTET_R13933, A0A7K9LXL6), Ndst3 (HYDTET_R00330, A0A7K9MNX3)
